# Alanine, aspartate and glutamate metabolism - Leishmania martiniquensis
KEGG pathway lmat00250
Organism: Leishmania martiniquensis (Eukaryotes > Protists > Euglenozoa > Kinetoplasts)
Genes are placed on KEGG's reference pathway by orthology. The organism may not use every step.
Class: Metabolism > Amino acid metabolism

[Reactions]
  Succinate semialdehyde => Succinate. Succinate semialdehyde + NAD+ + H2O <=> Succinate + NADH + H+ (R00713, EC 1.2.1.16). Catalysed by succinate-semialdehyde dehydrogenase / glutarate-semialdehyde dehydrogenase: LSCM1_00178 (92510343).
  Succinate semialdehyde => Succinate. Succinate semialdehyde + NADP+ + H2O <=> Succinate + NADPH + H+ (R00714, EC 1.2.1.16, 1.2.1.79). Catalysed by succinate-semialdehyde dehydrogenase / glutarate-semialdehyde dehydrogenase: LSCM1_00178.
  L-Glutamate <=> Ammonia + 2-Oxoglutarate. L-Glutamate + NAD+ + H2O <=> 2-Oxoglutarate + Ammonia + NADH + H+ (R00243, EC 1.4.1.2). Catalysed by glutamate dehydrogenase: LSCM1_06943 (92516854).
  L-Glutamate <=> Ammonia + 2-Oxoglutarate. L-Glutamate + NADP+ + H2O <=> 2-Oxoglutarate + Ammonia + NADPH + H+ (R00248, EC 1.4.1.4). Catalysed by glutamate dehydrogenase (NADP+): LSCM1_03330 (92513387).
  L-Glutamate => L-Glutamine. ATP + L-Glutamate + Ammonia <=> ADP + Orthophosphate + L-Glutamine (R00253, EC 6.3.1.2). Catalysed by glutamine synthetase: LSCM1_07949 (92517809).
  L-Glutamine => Ammonia + L-Glutamate. L-Glutamine + H2O <=> L-Glutamate + Ammonia (R00256, EC 6.3.5.5). Catalysed by carbamoyl-phosphate synthase: LSCM1_05694 (92515651).
  L-Glutamine => Carbamoyl phosphate. 2 ATP + L-Glutamine + HCO3- + H2O <=> 2 ADP + Orthophosphate + L-Glutamate + Carbamoyl phosphate (R00575, EC 6.3.5.5). Catalysed by carbamoyl-phosphate synthase: LSCM1_05694.
  2-Oxoglutaramate => 2-Oxoglutarate. 2-Oxoglutaramate + H2O <=> 2-Oxoglutarate + Ammonia (R00269, EC 3.5.1.3). Catalysed by omega-amidase: LSCM1_04242 (92514267).
  L-Glutamine => D-Glucosamine 6-phosphate. L-Glutamine + D-Fructose 6-phosphate <=> L-Glutamate + D-Glucosamine 6-phosphate (R00768, EC 2.6.1.16). Catalysed by glutamine---fructose-6-phosphate transaminase (isomerizing): LSCM1_08004 (92517861).
  (S)-1-Pyrroline-5-carboxylate <=> L-Glutamate. (S)-1-Pyrroline-5-carboxylate + NAD+ + 2 H2O <=> L-Glutamate + NADH + H+ (R00707, EC 1.2.1.88). Catalysed by 1-pyrroline-5-carboxylate dehydrogenase: LSCM1_08060 (92517915).
  (S)-1-Pyrroline-5-carboxylate <=> L-Glutamate. (S)-1-Pyrroline-5-carboxylate + NADP+ + 2 H2O <=> L-Glutamate + NADPH + H+ (R00708, EC 1.2.1.88). Catalysed by 1-pyrroline-5-carboxylate dehydrogenase: LSCM1_08060.
  L-Alanine <=> Pyruvate. L-Alanine + 2-Oxoglutarate <=> Pyruvate + L-Glutamate (R00258, EC 2.6.1.2). Catalysed by alanine transaminase: LSCM1_07873 (92517738).
  2-Oxosuccinamate => Oxaloacetate. 2-Oxosuccinamate + H2O <=> Oxaloacetate + Ammonia (R00348, EC 3.5.1.3). Catalysed by omega-amidase: LSCM1_04242.
  L-Aspartate <=> Oxaloacetate. L-Aspartate + 2-Oxoglutarate <=> Oxaloacetate + L-Glutamate (R00355, EC 2.6.1.1). Catalysed by aspartate aminotransferase, cytoplasmic: LSCM1_00835 (92510981); aspartate aminotransferase, mitochondrial: LSCM1_04986 (92514979).
  L-Aspartate => L-Asparagine. ATP + L-Aspartate + Ammonia <=> AMP + Diphosphate + L-Asparagine (R00483, EC 6.3.1.1). Catalysed by aspartate--ammonia ligase: LSCM1_04089 (92514125).
  L-Asparagine => L-Aspartate. L-Asparagine + H2O <=> L-Aspartate + Ammonia (R00485, EC 3.5.1.1). Catalysed by L-asparaginase: LSCM1_00475 (92510638), LSCM1_06853 (92516769).
  L-Aspartate => N6-(1,2-Dicarboxyethyl)-AMP. GTP + IMP + L-Aspartate <=> GDP + Orthophosphate + N6-(1,2-Dicarboxyethyl)-AMP (R01135, EC 6.3.4.4). Catalysed by adenylosuccinate synthase: LSCM1_05932 (92515878).
  N6-(1,2-Dicarboxyethyl)-AMP => Fumarate. N6-(1,2-Dicarboxyethyl)-AMP <=> Fumarate + AMP (R01083, EC 4.3.2.2). Catalysed by adenylosuccinate lyase: LSCM1_07435 (92517317).
  L-Aspartate => N-Carbamoyl-L-aspartate. Carbamoyl phosphate + L-Aspartate <=> Orthophosphate + N-Carbamoyl-L-aspartate (R01397, EC 2.1.3.2). Catalysed by aspartate carbamoyltransferase catalytic subunit: LSCM1_05689 (92515647).
  L-Aspartate => N-(L-Arginino)succinate. ATP + L-Citrulline + L-Aspartate <=> AMP + Diphosphate + N-(L-Arginino)succinate (R01954, EC 6.3.4.5). Catalysed by argininosuccinate synthase: LSCM1_06021 (92515966).
